Poxalicum (Penicillium-GEMs): Glycine, serine and threonine metabolism
Organism: Penicillium oxalicum
3 reactions and 5 genes.
The model file names no subsystems; reactions are grouped by the subsystem or pathway that their identifiers have in BiGG, VMH, KEGG or MetaCyc, so a group may be only a fragment of its pathway.

reaction | equation | compartment | EC | gene rule | PMID
RXN0-300: hydroxypyruvate reductase (NADP+) | D-glycerate + NADP+ ⇌ hydroxypyruvate + H+ (PROTON_CCO-CYTOSOL) + NADPH | several | - | 5129 | -
TRYPSYN-RXN: no name ENZRXN-2664 | L-serine (SER_CCO-CYTOSOL) + (1S,2R)-1-C-(indol-3-yl)glycerol 3-phosphate ⇌ D-glyceraldehyde 3-phosphate + H2O + L-tryptophan (TRP_CCO-CYTOSOL) | several | - | 2758 or 4871 or 8654 | -
4.3.1.17-RXN: no name _4.3.1.17-RXN | L-serine (SER_CCO-CYTOSOL) → pyruvate + ammonium (AMMONIUM_CCO-CYTOSOL) | several | - | 2580 | -